A KEGG organism pathway
Organism: Aliivibrio fischeri MJ11 (Prokaryotes > Bacteria > other Gammaproteobacteria > Aliivibrio)
Derived from the reference map by orthology, which does not show that the pathway is active here.

[Genes]
rpoB (VFMJ11_2530): DNA-directed RNA polymerase, beta subunit [K03043; EC 2.7.7.6]
rpoC (VFMJ11_2529): DNA-directed RNA polymerase, beta' subunit [K03046; EC 2.7.7.6]
rpoA (VFMJ11_0250): DNA-directed RNA polymerase, alpha subunit [K03040; EC 2.7.7.6]
rpoZ (VFMJ11_0103): DNA-directed RNA polymerase, omega subunit [K03060; EC 2.7.7.6]

The pathway described above: RNA polymerase - Aliivibrio fischeri MJ11
KEGG pathway vfm03020
Class: Genetic Information Processing > Transcription
